MapMan bin: Cytoskeleton organisation > microtubular network > microtubule dynamics > microtubule-stabilizing factor (WDL)
Species: Lolium perenne
Database: MapMan bin assignment (PLAZA 5.0)
Identifier: 20.1.5.2
Parent bin: Cytoskeleton organisation > microtubular network > microtubule dynamics

Genes assigned to this bin (4):
V3.Lp_chr1_0G11124 V3.Lp_chr4_0G3624 V3.Lp_chr6_0G6428 V3.Lp_chr7_0.1G8768
